A KEGG organism pathway
Organism: Delftia tsuruhatensis (Prokaryotes > Bacteria > Betaproteobacteria > Delftia)
Derived from the reference map by orthology, which does not show that the pathway is active here.

Reactions
- L-Methionine => S-Adenosyl-L-methionine. Orthophosphate + Diphosphate + S-Adenosyl-L-methionine <=> ATP + L-Methionine + H2O (R00177, EC 2.5.1.6). Catalysed by S-adenosylmethionine synthetase: BI380_27090.
- 3-Dehydroshikimate => 3,5-Dehydroshikimate. 3-Dehydroshikimate + NADP+ <=> 3,5-Dehydroshikimate + NADPH + H+ (R12885, EC 1.1.1.25). Catalysed by shikimate dehydrogenase: BI380_17035.

The pathway described above: Biosynthesis of various plant secondary metabolites - Delftia tsuruhatensis
KEGG pathway dts00999
Class: Metabolism > Biosynthesis of other secondary metabolites
